Organism: Salvia bowleyana
Source: MapMan bin assignment (PLAZA 5.0)

Genes assigned to this bin (2):
- SalBow1G3587
- SalBow7G3717

MapMan bin: Cell cycle organisation > mitosis and meiosis > metaphase to anaphase transition > Anaphase-Promoting Complex/Cyclosome (APC/C)-dependent ubiquitination > APC/C E3 ubiquitin protein ligase complex > platform subcomplex > component APC5
Identifier: 13.3.3.1.1.1.3
Parent bin: Cell cycle organisation > mitosis and meiosis > metaphase to anaphase transition > Anaphase-Promoting Complex/Cyclosome (APC/C)-dependent ubiquitination > APC/C E3 ubiquitin protein ligase complex > platform subcomplex
